D-ribose degradation in Rhodophyticola porphyridii

Class: Carbohydrate metabolism. Proteins placed by automatic annotation (unreviewed entries).

Sub-pathway: D-ribose 5-phosphate from beta-D-ribopyranose
Step 2 of 2: ribokinase (EC 2.7.1.15). Genes: rbsK (D9R08_08585, A0A3L9YJ50)
  D-ribose + ATP = D-ribose 5-phosphate + ADP + H(+) [RHEA:13697]
